EMBL GEMs Chromobacterium amazonense DSM 26508: Tyrosine metabolism
Organism: Chromobacterium amazonense DSM 26508
7 reactions and 4 genes.
The model file names no subsystems; reactions are grouped by the subsystem or pathway that their identifiers have in BiGG, VMH, KEGG or MetaCyc, so a group may be only a fragment of its pathway.

1. 4 Hydroxyphenylpyruvateoxygen oxidoreductase, EC 1.13.11.27
   3-(4-Hydroxyphenyl)pyruvate + O2 -> CO2 + Homogentisate  (cytosol)
   Genes: WP_043623590.1

2. Homogentisateoxygen 1 2 oxidoreductase  decyclizing, EC 1.13.11.5
   O2 + Homogentisate -> H+ + 4 Maleylacetoacetate  (cytosol)
   Genes: WP_071109996.1

3. Maleylacetoacetate isomerase, EC 5.2.1.2
   4 Maleylacetoacetate -> 4 Fumarylacetoacetate  (cytosol)
   Genes: WP_071109998.1

4. Fumarylacetoacetase, EC 3.7.1.2
   H2O + 4 Fumarylacetoacetate -> Acetoacetate + Fumarate + H+  (cytosol)

5. 4 carboxy 2 hydroxymuconate 6 semialdehyde dehydrogenase, EC 1.2.1.60
   H2O + Nicotinamide adenine dinucleotide + 2-Hydroxy-5-carboxymethylmuconate-Semialdehyde -> 2 H+ + Nicotinamide adenine dinucleotide - reduced + 5-Carboxymethyl-2-hydroxymuconate  (cytosol)

6. 5 carboxymethyl 2 hydroxymuconate delta isomerase, EC 5.3.3.10
   5-Carboxymethyl-2-hydroxymuconate -> 5-Carboxy-2-oxohept-3-enedioate  (cytosol)

7. 2-hydroxyhepta-2,4-diene-1,7-dioate isomerase
   2-Hydroxyhepta-2-4-dienedioate <-> 2-Oxohept-3-ene-1,7-dioate  (cytosol)
   Genes: WP_071108438.1

Genes: WP_043623590.1, WP_071109996.1, WP_071108438.1, WP_071109998.1